Organism: Anaerobium acetethylicum. Proteins placed by automatic annotation (unreviewed entries).

Sub-pathway: acetyl-CoA from acetate
Step 1 of 2: acetate kinase (EC 2.7.2.1). Genes: ackA (SAMN05421730_1001586, A0A1D3TPV1), ackA (SAMN05421730_103636, A0A1D3TXY8), ackA (SAMN05421730_104214, A0A1D3TYD3)
  acetate + ATP = acetyl phosphate + ADP [RHEA:11352]

Pathway: acetyl-CoA biosynthesis (metabolic intermediate biosynthesis) in Anaerobium acetethylicum.
